A KEGG organism pathway
Organism: Finegoldia magna (Prokaryotes > Bacteria > other Bacillota > Finegoldia)
Derived from the reference map by orthology, which does not show that the pathway is active here.

Reactions:
  L-Aspartate => L-Asparagine. ATP + L-Aspartate + Ammonia <=> AMP + Diphosphate + L-Asparagine (R00483, EC 6.3.1.1). Catalysed by aspartate--ammonia ligase: FMG_0872.
  L-Asparagine => L-Aspartate. L-Asparagine + H2O <=> L-Aspartate + Ammonia (R00485, EC 3.5.1.1). Catalysed by L-asparaginase: FMG_0597.
  Glycine <=> L-Serine. 5,10-Methylenetetrahydrofolate + Glycine + H2O <=> Tetrahydrofolate + L-Serine (R00945, EC 2.1.2.1). Catalysed by glycine hydroxymethyltransferase: FMG_0855.

Name of this pathway: Cyanoamino acid metabolism - Finegoldia magna
KEGG pathway fma00460
Class: Metabolism > Metabolism of other amino acids
